Pathway: Glycosaminoglycan biosynthesis - heparan sulfate / heparin - Dipodomys spectabilis (banner-tailed kangaroo rat)
KEGG pathway dsp00534
Organism: Dipodomys spectabilis (banner-tailed kangaroo rat) (Eukaryotes > Animals > Mammals > Rodents)
Genes are placed on KEGG's reference pathway by orthology. The organism may not use every step.
Class: Metabolism > Glycan biosynthesis and metabolism

[Glycosaminoglycan biosynthesis, linkage tetrasaccharide (module M00057, complete in this genome)]
Step 1: [Protein]-L-serine => (Xyl)1 (Ser)1. UDP-D-xylose + [Protein]-L-serine <=> UDP + G00154 (R05925, EC 2.4.2.26). Catalysed by protein xylosyltransferase: Xylt2 (122103394), Xylt1 (122123706).
Step 2: (Xyl)1 (Ser)1 => (Gal)1 (Xyl)1 (Ser)1. UDP-D-galactose + G00154 <=> UDP + G00155 (R05926, EC 2.4.1.133). Catalysed by xylosylprotein 4-beta-galactosyltransferase: B4galt7 (122096530).
Step 3: (Gal)1 (Xyl)1 (Ser)1 => (Gal)2 (Xyl)1 (Ser)1. UDP-D-galactose + G00155 <=> UDP + G00156 (R05927, EC 2.4.1.134). Catalysed by galactosylxylosylprotein 3-beta-galactosyltransferase: B3galt6 (122127349).
Step 4: (Gal)2 (Xyl)1 (Ser)1 => (Gal)2 (GlcA)1 (Xyl)1 (Ser)1. UDP-D-glucuronate + G00156 <=> UDP + G00157 (R05928, EC 2.4.1.135). Catalysed by galactosylgalactosylxylosylprotein 3-beta-glucuronosyltransferase 3: B3gat3 (122105199).

[Glycosaminoglycan biosynthesis, heparan sulfate backbone (module M00059, complete in this genome)]
Step 1: (Gal)2 (GlcA)1 (Xyl)1 (Ser)1 => (Gal)2 (GlcA)1 (GlcNAc)1 (Xyl)1 (Ser)1. UDP-N-acetyl-D-glucosamine + G00157 <=> UDP + G00162 (R05930, EC 2.4.1.223). Catalysed by alpha-1,4-N-acetylglucosaminyltransferase EXTL2: Extl2 (122104161); alpha-1,4-N-acetylglucosaminyltransferase EXTL3: Extl3 (122125248).
Step 2: (Gal)2 (GlcA)1 (GlcNAc)1 (Xyl)1 (Ser)1 => (Gal)2 (GlcA)2 (GlcNAc)1 (Xyl)1 (Ser)1. UDP-D-glucuronate + G00162 <=> UDP + G00163 (R05935, EC 2.4.1.225). Catalysed by glucuronyl/N-acetylglucosaminyl transferase EXT1: Ext1 (122102360); glucuronyl/N-acetylglucosaminyl transferase EXT2: Ext2 (122100734).
Step 3: (Gal)2 (GlcA)2 (GlcNAc)1 (Xyl)1 (Ser)1 => (Gal)2 (GlcA)2 (GlcNAc)2 (Xyl)1 (Ser)1. UDP-N-acetyl-D-glucosamine + G00163 <=> UDP + G00164 (R05936, EC 2.4.1.224). Catalysed by alpha-1,4-N-acetylglucosaminyltransferase EXTL1: Extl1 (122115278); alpha-1,4-N-acetylglucosaminyltransferase EXTL3: Extl3.

[Further reactions]
- G00164 + UDP-D-glucuronate <=> G00165 + UDP (R10138, EC 2.4.1.225). Catalysed by glucuronyl/N-acetylglucosaminyl transferase EXT1: Ext1; glucuronyl/N-acetylglucosaminyl transferase EXT2: Ext2.
- G00165 + UDP-N-acetyl-D-glucosamine <=> G13062 + UDP (R10139, EC 2.4.1.224). Catalysed by glucuronyl/N-acetylglucosaminyl transferase EXT1: Ext1; glucuronyl/N-acetylglucosaminyl transferase EXT2: Ext2.

[Other genes on the map]
- Hs3st1 (122099748): heparan sulfate glucosamine 3-O-sulfotransferase 1 [K01024; EC 2.8.2.23]
- Glce (122122999): D-glucuronyl C5-epimerase isoform X1 [K01793; EC 5.1.3.17]
- Hs2st1 (122118320): heparan sulfate 2-O-sulfotransferase HS2ST1 [K02513; EC 2.8.2.-]
- Hs6st1 (122112428): heparan sulfate 6-O-sulfotransferase HS6ST1 [K02514; EC 2.8.2.-]
- Ndst1 (122118089): bifunctional heparan sulfate N-deacetylase/N-sulfotransferase 1 isoform X1 [K02576; EC 3.5.1.-, 2.8.2.8]
- Ndst2 (122116596): bifunctional heparan sulfate N-deacetylase/N-sulfotransferase 2 [K02577; EC 3.5.1.-, 2.8.2.8]
- Ndst3 (122123182): bifunctional heparan sulfate N-deacetylase/N-sulfotransferase 3 [K02578; EC 3.5.1.-, 2.8.2.8]
- Ndst4 (122123189): bifunctional heparan sulfate N-deacetylase/N-sulfotransferase 4 [K02579; EC 3.5.1.-, 2.8.2.8]
- Hs3st2 (122116186): heparan sulfate glucosamine 3-O-sulfotransferase 2 [K07808; EC 2.8.2.29]
- Hs3st3b1 (122119667): heparan sulfate glucosamine 3-O-sulfotransferase 3B1 [K07809; EC 2.8.2.30]
- Hs3st3a1 (122119908): heparan sulfate glucosamine 3-O-sulfotransferase 3A1 [K07809; EC 2.8.2.30]
- Hs6st3 (122110171): heparan sulfate 6-O-sulfotransferase HS6ST3 [K08103; EC 2.8.2.-]
- Hs3st5 (122103311): heparan sulfate glucosamine 3-O-sulfotransferase 5 [K08104; EC 2.8.2.23]

[Modules complete in this genome]
- Glycosaminoglycan biosynthesis, linkage tetrasaccharide (M00057)
- Glycosaminoglycan biosynthesis, heparan sulfate backbone (M00059)
